Pathway: Pentose and glucuronate interconversions - Lactobacillus amylovorus 30SC
KEGG pathway lai00040
Organism: Lactobacillus amylovorus 30SC (Prokaryotes > Bacteria > Bacilli > Lactobacillus)
Genes are placed on KEGG's reference pathway by orthology. The organism may not use every step.
Class: Metabolism > Carbohydrate metabolism

Reactions
D-Glucose 1-phosphate => UDP-glucose. UTP + D-Glucose 1-phosphate <=> Diphosphate + UDP-glucose (R00289, EC 2.7.7.9). Catalysed by UTP--glucose-1-phosphate uridylyltransferase: LAC30SC_03135, LAC30SC_09285.
D-Ribulose 5-phosphate <=> D-Xylulose 5-phosphate (R01529, EC 5.1.3.1). Catalysed by ribulose-phosphate 3-epimerase: LAC30SC_07355.
